L-histidine degradation into L-glutamate in Leisingera methylohalidivorans DSM 14336

Class: Amino-acid degradation. Proteins placed by automatic annotation (unreviewed entries).

Sub-pathway: N-formimidoyl-L-glutamate from L-histidine
Step 1 of 3: histidine ammonia-lyase (EC 4.3.1.3). Genes: hutH (METH_21705, V9W091)
  L-histidine = trans-urocanate + NH4(+) [RHEA:21232]
Step 2 of 3: urocanate hydratase (EC 4.2.1.49). Genes: hutU (METH_21715, V9VXH5)
  4-imidazolone-5-propanoate = trans-urocanate + H2O [RHEA:13101]
Step 3 of 3: imidazolonepropionase (EC 3.5.2.7). Genes: hutI (METH_21700, V9VZS6)
  4-imidazolone-5-propanoate + H2O = N-formimidoyl-L-glutamate [RHEA:23660]
